Organism: Streptomyces actuosus. Proteins placed by automatic annotation (unreviewed entries).

Sub-pathway: L-homoserine from L-aspartate
Step 1 of 3: aspartate kinase (EC 2.7.2.4). Genes: DMT42_21205 (A0A2U9P636)
  L-aspartate + ATP = 4-phospho-L-aspartate + ADP [RHEA:23776]
Step 2 of 3: aspartate-semialdehyde dehydrogenase (EC 1.2.1.11). Genes: asd (DMT42_13740, A0A2U9P2C7), asd (DMT42_21210, A0A2U9P4I8)
  L-aspartate 4-semialdehyde + phosphate + NADP(+) = 4-phospho-L-aspartate + NADPH + H(+) [RHEA:24284]
Step 3 of 3: homoserine dehydrogenase (EC 1.1.1.3). Genes: DMT42_26550 (A0A2U9P8P7)
  L-homoserine + NAD(+) = L-aspartate 4-semialdehyde + NADH + H(+) [RHEA:15757]
  L-homoserine + NADP(+) = L-aspartate 4-semialdehyde + NADPH + H(+) [RHEA:15761]

Sub-pathway: L-methionine from L-homocysteine (MetH route)
Step 1 of 1: methionine synthase (EC 2.1.1.13). Genes: metH (DMT42_07305, A0A2U9NXT9), metH (DMT42_11715, A0A2U9P0Y8)
  (6S)-5-methyl-5,6,7,8-tetrahydrofolate + L-homocysteine = (6S)-5,6,7,8-tetrahydrofolate + L-methionine [RHEA:11172]

Sub-pathway: O-acetyl-L-homoserine from L-homoserine
Step 1 of 1: homoserine O-acetyltransferase (EC 2.3.1.31). Genes: metXA (DMT42_35980, A0A2U9PE26)
  L-homoserine + acetyl-CoA = O-acetyl-L-homoserine + CoA [RHEA:13701]

Pathway: L-methionine biosynthesis via de novo pathway (amino-acid biosynthesis) in Streptomyces actuosus.
